MapMan bin: Protein homeostasis > ubiquitin-proteasome system > ubiquitin-fold protein deconjugation > ubiquitin deconjugation > UBP deubiquitinase activities > deubiquitinase (UBP5/8-11)
Species: Aegilops tauschii
Database: MapMan bin assignment (PLAZA 5.0)
Identifier: 19.2.3.1.1.3
Parent bin: Protein homeostasis > ubiquitin-proteasome system > ubiquitin-fold protein deconjugation > ubiquitin deconjugation > UBP deubiquitinase activities

Genes assigned to this bin (4):
- AET1Gv20330700
- AET2Gv20560500
- AET4Gv20335600
- AET5Gv20090900
